DNA damage response > nucleotide excision repair (NER) > transcription-coupled nucleotide excision repair (TC-NER) > DNA repair factor (UVSSA)
Brachypodium distachyon, MapMan bin assignment (PLAZA 5.0)

Identifier: 14.6.2.4
Parent bin: DNA damage response > nucleotide excision repair (NER) > transcription-coupled nucleotide excision repair (TC-NER)

Genes assigned to this bin (1):
- LOC100828500 (UV-stimulated scaffold protein A homolog)
